Organism: Homo sapiens

Predicted complexes listed under this subunit:
1. NPHP1, NPHP4, RPGRIP1L, [this subunit] [hu.MAP2]
2. NPHP1, NPHP4, RPGRIP1L, [this subunit], TRAIP [hu.MAP3]
3. NPHP1, NPHP4, NEK4, GKAP1, RPGRIP1L, [this subunit] [hu.MAP2]

Subunit: RPGR